Biosynthesis of type II polyketide products in Pantoea vagans (strain C9-1)
Subsystem of Path2Models BMID000000141043, a genome-scale metabolic model of Pantoea vagans (strain C9-1). It holds 1 reaction and 2 genes.
The model assigns no subsystems; reactions are grouped by the KEGG pathway of their KEGG reaction, so a group may be only a fragment of its pathway. Arrows are two-way because the pipeline did not curate directions.

reaction | equation | compartment | EC | gene rule | PMID
MNXR55427_i: FMNH2:NAD+ oxidoreductase | 2 H(+) + NADH(2-) + flavin mononucleotide <=> FMNH2 + NAD(+) | intracellular | 1.5.1.-, 1.5.1.29, 1.5.1.39, 1.5.1.41, 1.5.1.42 | Pvag_3440 or Pvag_0763 | -